Selenocysteinyl-tRNA(Sec) biosynthesis in Urocitellus parryii

Class: Aminoacyl-tRNA biosynthesis. Proteins placed by automatic annotation (unreviewed entries).

Sub-pathway: L-seryl-tRNA(Sec) from L-serine and tRNA(Sec)
Step 1 of 1: serine--tRNA ligase (EC 6.1.1.11). Genes: SARS1 (A0A8D2HR98)
  tRNA(Ser) + L-serine + ATP = L-seryl-tRNA(Ser) + AMP + diphosphate + H(+) [RHEA:12292]
  tRNA(Sec) + L-serine + ATP = L-seryl-tRNA(Sec) + AMP + diphosphate + H(+) [RHEA:42580]
Step 1 of 1: serine--tRNA ligase (EC 6.1.1.11). Genes: SARS2 (A0A8D2HCC5), SARS1 (A0A8D2I0X9)
  tRNA(Sec) + L-serine + ATP = L-seryl-tRNA(Sec) + AMP + diphosphate + H(+) [RHEA:42580]
  tRNA(Ser) + L-serine + ATP = L-seryl-tRNA(Ser) + AMP + diphosphate + H(+) [RHEA:12292]

Sub-pathway: selenocysteinyl-tRNA(Sec) from L-seryl-tRNA(Sec) (archaeal/eukaryal route)
Step 2 of 2: O-phospho-L-seryl-tRNA(Sec):L-selenocysteinyl-tRNA synthase (EC 2.9.1.2). Genes: SEPSECS (A0A8D2I3X1)
  O-phospho-L-seryl-tRNA(Sec) + selenophosphate + H2O = L-selenocysteinyl-tRNA(Sec) + 2 phosphate [RHEA:25041]

Not placed at a step:
Other members. Genes: SARS2 (A0A8D2KGS0)
